A KEGG organism pathway
Organism: Labrenzia sp. THAF35 (Prokaryotes > Bacteria > Alphaproteobacteria > Labrenzia)
Genes are placed on KEGG's reference pathway by orthology. The organism may not use every step.

Genes:
  rppH2 (FIU93_27415): RNA pyrophosphohydrolase [K08311; EC 3.6.1.-]
  rne (FIU93_19165): Ribonuclease E [K08300; EC 3.1.26.12]
  eno (FIU93_20475): Enolase [K01689; EC 4.2.1.11]
  pnp (FIU93_03900): Polyribonucleotide nucleotidyltransferase [K00962; EC 2.7.7.8]
  rhlE1 (FIU93_00385): ATP-dependent RNA helicase RhlE [K11927; EC 5.6.2.7]
  rnr (FIU93_23440): Ribonuclease R [K12573; EC 3.1.13.1]
  dbpA (FIU93_27870): ATP-dependent RNA helicase DbpA [K05592; EC 5.6.2.7]
  recQ1 (FIU93_03510): ATP-dependent DNA helicase RecQ [K03654; EC 5.6.2.4]
  FIU93_05910: hypothetical protein [K03628]
  FIU93_19405: Putative ribonuclease J [K12574; EC 3.1.-.-]
  dnaK1 (FIU93_04040): Chaperone protein DnaK [K04043]
  groL5 (FIU93_00965): 60 kDa chaperonin 5 [K04077; EC 5.6.1.7]
  hfq (FIU93_20130): RNA-binding protein Hfq [K03666]
  ppk (FIU93_23590): Polyphosphate kinase [K00937; EC 2.7.4.1]
  FIU93_08760: Polyphosphate kinase 2 (PPK2) [K22468; EC 2.7.4.34]
  cca (FIU93_12830): CCA-adding enzyme [K00970; EC 2.7.7.19]

This pathway is RNA degradation - Labrenzia sp. THAF35.
KEGG pathway labt03018
Class: Genetic Information Processing > Folding, sorting and degradation

The correct processing, quality control and turnover of cellular RNA molecules are critical to many aspects in the expression of genetic information. In eukaryotes, two major pathways of mRNA decay exist and both pathways are initiated by poly(A) shortening of the mRNA. In the 5' to 3' pathway, this is followed by decapping which then permits the 5' to 3' exonucleolytic degradation of transcripts. In the 3' to 5' pathway, the exosome, a large multisubunit complex, plays a key role. The exosome exists in archaeal cells, too. In bacteria, endoribonuclease E, a key enzyme involved in RNA decay and processing, organizes a protein complex called degradosome. RNase E or R interacts with the phosphate-dependent exoribonuclease polynucleotide phosphorylase, DEAD-box helicases, and additional factors in the RNA-degrading complex.
